Carbapenem biosynthesis - Chromobacterium paludis
KEGG pathway chrm00332
Organism: Chromobacterium paludis (Prokaryotes > Bacteria > Betaproteobacteria > Chromobacterium)
Genes are placed on KEGG's reference pathway by orthology. The organism may not use every step.
Class: Metabolism > Biosynthesis of other secondary metabolites

Reactions
- L-Glutamate => L-Glutamyl 5-phosphate. ATP + L-Glutamate <=> ADP + L-Glutamyl 5-phosphate (R00239, EC 2.7.2.11). Catalysed by glutamate 5-kinase: FYK34_19185.
- L-Glutamyl 5-phosphate => L-Glutamate 5-semialdehyde. L-Glutamate 5-semialdehyde + Orthophosphate + NADP+ <=> L-Glutamyl 5-phosphate + NADPH + H+ (R03313, EC 1.2.1.41). Catalysed by glutamate-5-semialdehyde dehydrogenase: FYK34_18815.
